Organism: Roseimaritima multifibrata. Proteins placed by automatic annotation (unreviewed entries).

Sub-pathway: glycerone phosphate from L-rhamnose
Step 1 of 3: L-rhamnose isomerase (EC 5.3.1.14). Genes: rhaA (FF011L_37790, A0A517MJB3)
  L-rhamnopyranose = L-rhamnulose [RHEA:23160]

Pathway: L-rhamnose degradation (carbohydrate degradation) in Roseimaritima multifibrata.
